# Protein translocation > peroxisome > importomer translocation system > cargo-receptor system > component Pex5

Organism: Chlamydomonas reinhardtii
Source: MapMan bin assignment (PLAZA 5.0)

Genes assigned to this bin (1):
- CHLRE_14g616750v5 (uncharacterized protein)

Identifier: 23.4.1.1.1
Parent bin: Protein translocation > peroxisome > importomer translocation system > cargo-receptor system
